Secondary metabolism

Organism: Triticum turgidum
Source: Plant Reactome R-TTU-2744344; GO: secondary metabolite biosynthetic process (GO:0044550)

Inferred computationally, by protein orthology, from the curated rice pathway; names of forms and residue numbers follow that pathway's proteins.

Parent pathway: Metabolism and regulation
Child pathways:
- 13-LOX and 13-HPL pathway
- Anthocyanin biosynthesis (delphinidin 3-O-glucoside)
- Anthocyanin biosynthesis (pelargonidin 3-O-glucoside, cyanidin 3-O-glucoside)
- Carotenoid biosynthesis
- Coumarin biosynthesis (via 2-coumarate)
- Divinyl ether biosynthesis II (13-LOX)
- Ent-kaurene biosynthesis
- Flavonoid biosynthesis
- Galactosylcyclitol biosynthesis
- Gentiodelphin biosynthesis
- Geranylgeranyldiphosphate biosynthesis II (plastidic)
- Hydroxycinnamic acid serotonin amides biosynthesis
- Kievitone biosynthesis
- Lactucaxanthin biosynthesis
- Leucodelphinidin biosynthesis
- Leucopelargonidin and leucocyanidin biosynthesis
- Linear furanocoumarin biosynthesis
- Lycopene catabolism
- Maackiain biosynthesis
- Medicarpin biosynthesis
- Mevalonate pathway
- Momilactone biosynthesis
- Monoterpene biosynthesis
- Myo-inositol biosynthesis
- Oleoresin monoterpene volatiles biosynthesis
- Phaseic acid biosynthesis
- Phenylpropanoid biosynthesis, initial reactions
- Phenylpropanoid biosynthesis
- Phytic acid biosynthesis
- Phytyl-PP biosynthesis
- Pinobanksin biosynthesis
- Polyisoprenoid biosynthesis
- Resveratrol biosynthesis
- Salicylate biosynthesis
- Secologanin and strictosidine biosynthesis
- Sterol biosynthesis
- Suberin biosynthesis
- Tricin biosynthesis
- UDP-N-acetylgalactosamine biosynthesis
- Wighteone and luteone biosynthesis

Members (sub-pathways included) (346): TRITD0Uv1G009150, TRITD0Uv1G013450, TRITD0Uv1G022350, TRITD0Uv1G052320, TRITD0Uv1G059730, TRITD0Uv1G062430, TRITD0Uv1G066470, TRITD0Uv1G066750, TRITD0Uv1G068560, TRITD0Uv1G128540, TRITD0Uv1G134280, TRITD0Uv1G134540, TRITD0Uv1G137870, TRITD1Av1G006360, TRITD1Av1G006450, TRITD1Av1G007700, TRITD1Av1G008040, TRITD1Av1G008070, TRITD1Av1G013690, TRITD1Av1G038670, TRITD1Av1G054770, TRITD1Av1G116000, TRITD1Av1G127450, TRITD1Av1G133430, TRITD1Av1G134470, TRITD1Av1G164320, TRITD1Av1G168400, TRITD1Av1G185970, TRITD1Av1G192940, TRITD1Av1G208490, TRITD1Av1G209410, TRITD1Av1G220910, TRITD1Av1G222570, TRITD1Av1G230000, TRITD1Bv1G004470, TRITD1Bv1G007570, TRITD1Bv1G007590, TRITD1Bv1G007640, TRITD1Bv1G007760, TRITD1Bv1G010410, TRITD1Bv1G010430, TRITD1Bv1G011100, TRITD1Bv1G017570, TRITD1Bv1G017580, TRITD1Bv1G030300, TRITD1Bv1G051070, TRITD1Bv1G063210, TRITD1Bv1G119070, TRITD1Bv1G122960, TRITD1Bv1G127570, TRITD1Bv1G127810, TRITD1Bv1G128420, TRITD1Bv1G150190, TRITD1Bv1G154320, TRITD1Bv1G174430, TRITD1Bv1G183110, TRITD1Bv1G194010, TRITD1Bv1G195640, TRITD1Bv1G218560, TRITD1Bv1G219990, TRITD2Av1G000670, TRITD2Av1G006550, TRITD2Av1G006560, TRITD2Av1G006700, TRITD2Av1G006750, TRITD2Av1G006790, TRITD2Av1G008060, TRITD2Av1G008250, TRITD2Av1G010200, TRITD2Av1G018490, TRITD2Av1G055500, TRITD2Av1G055610, TRITD2Av1G070050, TRITD2Av1G082170, TRITD2Av1G083300, TRITD2Av1G095350, TRITD2Av1G117040, TRITD2Av1G167010, TRITD2Av1G192440, TRITD2Av1G193300, TRITD2Av1G213240, TRITD2Av1G225510, TRITD2Av1G267980, TRITD2Av1G269090, TRITD2Av1G276640, TRITD2Av1G276650, TRITD2Av1G278960, TRITD2Av1G279810, TRITD2Av1G288620, TRITD2Bv1G001340, TRITD2Bv1G008230, TRITD2Bv1G008570, TRITD2Bv1G011240, TRITD2Bv1G011380, TRITD2Bv1G011500, TRITD2Bv1G011570, TRITD2Bv1G013440, TRITD2Bv1G015590, TRITD2Bv1G024070, TRITD2Bv1G024370, TRITD2Bv1G024530, TRITD2Bv1G066690, TRITD2Bv1G066700, TRITD2Bv1G079700, TRITD2Bv1G089150, TRITD2Bv1G096060, TRITD2Bv1G099850, TRITD2Bv1G129490, TRITD2Bv1G139140, TRITD2Bv1G158360, TRITD2Bv1G158920, TRITD2Bv1G177980, TRITD2Bv1G187810, TRITD2Bv1G187850, TRITD2Bv1G231800, TRITD2Bv1G232550, TRITD2Bv1G240700, TRITD2Bv1G240710, TRITD2Bv1G243930, TRITD2Bv1G245310, TRITD2Bv1G257400, TRITD2Bv1G262320, TRITD2Bv1G262350, TRITD2Bv1G262360, TRITD2Bv1G262370, TRITD2Bv1G266450, TRITD3Av1G000020, TRITD3Av1G000970, TRITD3Av1G003810, TRITD3Av1G004940, TRITD3Av1G007270, TRITD3Av1G008760, TRITD3Av1G022680, TRITD3Av1G023910, TRITD3Av1G052010, TRITD3Av1G152720, TRITD3Av1G166870, TRITD3Av1G170380, TRITD3Av1G183880, TRITD3Av1G195020, TRITD3Av1G195430, TRITD3Av1G216140, TRITD3Av1G231420, TRITD3Av1G237000, TRITD3Av1G266990, TRITD3Av1G272580, TRITD3Av1G272630, TRITD3Av1G279510, TRITD3Bv1G001420, TRITD3Bv1G004350, TRITD3Bv1G004960, TRITD3Bv1G006700, TRITD3Bv1G015730, TRITD3Bv1G026510, TRITD3Bv1G027550, TRITD3Bv1G028000, TRITD3Bv1G056300, TRITD3Bv1G135110, TRITD3Bv1G145220, TRITD3Bv1G149190, TRITD3Bv1G165400, TRITD3Bv1G177550, TRITD3Bv1G183130, TRITD3Bv1G201320, TRITD3Bv1G212440, TRITD3Bv1G218260, TRITD3Bv1G261280, TRITD3Bv1G267470, TRITD3Bv1G270860, TRITD3Bv1G273200, TRITD3Bv1G273440, TRITD3Bv1G275530, TRITD3Bv1G281330, TRITD4Av1G002670, TRITD4Av1G013180, TRITD4Av1G026970, TRITD4Av1G039780, TRITD4Av1G117050, TRITD4Av1G146420, TRITD4Av1G188350, TRITD4Av1G194750, TRITD4Av1G216730, TRITD4Av1G226020, TRITD4Av1G229230, TRITD4Av1G238170, TRITD4Bv1G011340, TRITD4Bv1G018200, TRITD4Bv1G057450, TRITD4Bv1G084690, TRITD4Bv1G131010, TRITD4Bv1G142770, TRITD4Bv1G159220, TRITD4Bv1G172070, TRITD4Bv1G176480, TRITD4Bv1G187740, TRITD4Bv1G191900, TRITD4Bv1G196570, TRITD4Bv1G198900, TRITD4Bv1G200130, TRITD4Bv1G205420, TRITD4Bv1G206350, TRITD4Bv1G208050, TRITD5Av1G000470, TRITD5Av1G000560, TRITD5Av1G000820, TRITD5Av1G002490, TRITD5Av1G002500, TRITD5Av1G002510, TRITD5Av1G002640, TRITD5Av1G002820, TRITD5Av1G016710, TRITD5Av1G099940, TRITD5Av1G106490, TRITD5Av1G125910, TRITD5Av1G137650, TRITD5Av1G139530, TRITD5Av1G143390, TRITD5Av1G147560, TRITD5Av1G148730, TRITD5Av1G159600, TRITD5Av1G161020, TRITD5Av1G172550, TRITD5Av1G204010, TRITD5Av1G220130, TRITD5Av1G224400, TRITD5Av1G231990, TRITD5Av1G241620, TRITD5Av1G243600, TRITD5Av1G247330, TRITD5Av1G247410, TRITD5Av1G250990, TRITD5Av1G257560, TRITD5Av1G258030, TRITD5Bv1G000390, TRITD5Bv1G000430, TRITD5Bv1G001780, TRITD5Bv1G001890, TRITD5Bv1G001900, TRITD5Bv1G002860, TRITD5Bv1G011640, TRITD5Bv1G013510, TRITD5Bv1G014580, TRITD5Bv1G014630, TRITD5Bv1G016020, TRITD5Bv1G081950, TRITD5Bv1G084300, TRITD5Bv1G086720, TRITD5Bv1G103990, TRITD5Bv1G115590, TRITD5Bv1G119360, TRITD5Bv1G133070, TRITD5Bv1G137090, TRITD5Bv1G138230, TRITD5Bv1G150540, TRITD5Bv1G152910, TRITD5Bv1G163410, TRITD5Bv1G199980, TRITD5Bv1G217810, TRITD5Bv1G224050, TRITD5Bv1G225180, TRITD5Bv1G243400, TRITD6Av1G001100, TRITD6Av1G001790, TRITD6Av1G001970, TRITD6Av1G007970, TRITD6Av1G068340, TRITD6Av1G072890, TRITD6Av1G074940, TRITD6Av1G115710, TRITD6Av1G136190, TRITD6Av1G141600, TRITD6Av1G141970, TRITD6Av1G149900, TRITD6Av1G169880, TRITD6Av1G171580, TRITD6Av1G176940, TRITD6Av1G189200, TRITD6Av1G220550, TRITD6Av1G224910, TRITD6Bv1G000960, TRITD6Bv1G001890, TRITD6Bv1G003060, TRITD6Bv1G003180, TRITD6Bv1G074270, TRITD6Bv1G077610, TRITD6Bv1G079890, TRITD6Bv1G118050, TRITD6Bv1G128890, TRITD6Bv1G130370, TRITD6Bv1G135220, TRITD6Bv1G135340, TRITD6Bv1G155950, TRITD6Bv1G158820, TRITD6Bv1G165410, TRITD6Bv1G179410, TRITD6Bv1G220960, TRITD6Bv1G225090, TRITD6Bv1G228570, TRITD7Av1G014570, TRITD7Av1G014610, TRITD7Av1G014640, TRITD7Av1G014650, TRITD7Av1G014670, TRITD7Av1G014720, TRITD7Av1G014740, TRITD7Av1G014750, TRITD7Av1G023990, TRITD7Av1G038660, TRITD7Av1G041160, TRITD7Av1G041230, TRITD7Av1G041450, TRITD7Av1G050360, TRITD7Av1G065810, TRITD7Av1G092020, TRITD7Av1G094340, TRITD7Av1G110760, TRITD7Av1G160530, TRITD7Av1G177730, TRITD7Av1G201170, TRITD7Av1G201570, TRITD7Av1G208540, TRITD7Av1G208560, TRITD7Av1G208580, TRITD7Av1G223010, TRITD7Av1G267830, TRITD7Av1G267850, TRITD7Av1G276340, TRITD7Av1G276400, TRITD7Av1G280520, TRITD7Bv1G011220, TRITD7Bv1G014790, TRITD7Bv1G014860, TRITD7Bv1G015110, TRITD7Bv1G024640, TRITD7Bv1G041990, TRITD7Bv1G066340, TRITD7Bv1G082490, TRITD7Bv1G118670, TRITD7Bv1G139190, TRITD7Bv1G143780, TRITD7Bv1G144210, TRITD7Bv1G161840, TRITD7Bv1G170910, TRITD7Bv1G179940, TRITD7Bv1G219760, TRITD7Bv1G231270